4-aminobutanoate degradation in Eudromia elegans

Class: Amino-acid degradation. Proteins placed by automatic annotation (unreviewed entries).

Member: succinate-semialdehyde dehydrogenase (NAD(+)) (EC 1.2.1.24); succinate-semialdehyde dehydrogenase [NAD(P)(+)] (EC 1.2.1.16). Genes: Aldh5a1 (EUDELE_R12239, A0A7K7V0J1)
  succinate semialdehyde + NAD(+) + H2O = succinate + NADH + 2 H(+) [RHEA:13217]
